Organism: Mangrovibacter phragmitis. Proteins placed by automatic annotation (unreviewed entries).

Member: pyruvate, water dikinase (EC 2.7.9.2). Genes: A9B99_18180 (A0A1B7L6W4)
  pyruvate + ATP + H2O = phosphoenolpyruvate + AMP + phosphate + 2 H(+) [RHEA:11364]
Member: glucose-6-phosphate isomerase (EC 5.3.1.9). Genes: pgi (A9B99_21190, A0A1B7L5I5)
  alpha-D-glucose 6-phosphate = beta-D-fructose 6-phosphate [RHEA:11816]
Member: triose-phosphate isomerase (EC 5.3.1.1). Genes: tpiA (A9B99_19410, A0A1B7L5Z7)
  D-glyceraldehyde 3-phosphate = dihydroxyacetone phosphate [RHEA:18585]
Member: phosphoenolpyruvate carboxykinase (ATP) (EC 4.1.1.49). Genes: pckA (A9B99_07960, A0A1B7L4A0)
  oxaloacetate + ATP = phosphoenolpyruvate + ADP + CO2 [RHEA:18617]

Pathway: gluconeogenesis (carbohydrate biosynthesis) in Mangrovibacter phragmitis.
